Organism: Brevibacillus gelatini. Proteins placed by automatic annotation (unreviewed entries).

Member: phosphatidylglycerol--prolipoprotein diacylglyceryl transferase (EC 2.5.1.145). Genes: lgt (EDM57_16340, A0A3M8ATY2), lgt (EDM57_12565, A0A3M8AZK2)
  L-cysteinyl-[prolipoprotein] + a 1,2-diacyl-sn-glycero-3-phospho-(1'-sn-glycerol) = an S-1,2-diacyl-sn-glyceryl-L-cysteinyl-[prolipoprotein] + sn-glycerol 1-phosphate + H(+) [RHEA:56712]

Pathway: lipoprotein biosynthesis (diacylglyceryl transfer) (protein modification) in Brevibacillus gelatini.
